Monobactam biosynthesis - Spiribacter curvatus
KEGG pathway spiu00261
Organism: Spiribacter curvatus (Prokaryotes > Bacteria > other Gammaproteobacteria > Spiribacter)
Projected from a reference pathway through KEGG orthologs, so not all of it need apply to this organism.
Class: Metabolism > Biosynthesis of other secondary metabolites

Monobactams are beta-lactam antibiotics containing a monocyclic beta-lactam nucleus, which is structurally different from penicillin and cephalosporin core structures with another fused ring. This diagram shows biosynthesis of nocardicin A, a naturally occurring monobactam, via the pentapeptide formed by condensation of L-4-hydroxyphenylglycine (L-pHPG), L-arginine and L-serine. Other naturally occurring monobactams are also shown but the biosynthetic pathway is not yet fully characterized. Sulfazecin and other 3-aminomonobactamic acid derivatives are derived from serine or threonine, and tabtoxinine-beta-lactam is a phytotoxin. Aztreonam, a synthetic monobactam originally isolated as SQ 26,180 from Chromobacterium violaceum, is the first clinically used monobactam.

Reactions
- L-Aspartate => 4-Phospho-L-aspartate. ATP + L-Aspartate <=> ADP + 4-Phospho-L-aspartate (R00480, EC 2.7.2.4). Catalysed by aspartate kinase: SPICUR_04055.
- Sulfate => Adenylyl sulfate. ATP + Sulfate <=> Diphosphate + Adenylyl sulfate (R00529, EC 2.7.7.4). Catalysed by sulfate adenylyltransferase: SPICUR_08140.
- Pyruvate + L-Aspartate 4-semialdehyde => (2S,4S)-4-Hydroxy-2,3,4,5-tetrahydrodipicolinate. L-Aspartate 4-semialdehyde + Pyruvate <=> (2S,4S)-4-Hydroxy-2,3,4,5-tetrahydrodipicolinate + H2O (R10147, EC 4.3.3.7). Catalysed by 4-hydroxy-tetrahydrodipicolinate synthase: SPICUR_02290.
- (2S,4S)-4-Hydroxy-2,3,4,5-tetrahydrodipicolinate => 2,3,4,5-Tetrahydrodipicolinate. 2,3,4,5-Tetrahydrodipicolinate + NAD+ + H2O <=> (2S,4S)-4-Hydroxy-2,3,4,5-tetrahydrodipicolinate + NADH + H+ (R04198, EC 1.17.1.8). Catalysed by 4-hydroxy-tetrahydrodipicolinate reductase: SPICUR_05045.
- (2S,4S)-4-Hydroxy-2,3,4,5-tetrahydrodipicolinate => 2,3,4,5-Tetrahydrodipicolinate. 2,3,4,5-Tetrahydrodipicolinate + NADP+ + H2O <=> (2S,4S)-4-Hydroxy-2,3,4,5-tetrahydrodipicolinate + NADPH + H+ (R04199, EC 1.17.1.8). Catalysed by 4-hydroxy-tetrahydrodipicolinate reductase: SPICUR_05045.

Other genes on the map
- SPICUR_07240: hypothetical protein [K00133; EC 1.2.1.11]
